Organism: Dokdonella immobilis. Proteins placed by automatic annotation (unreviewed entries).

Sub-pathway: glycine from L-threonine
Step 1 of 2: L-threonine 3-dehydrogenase (EC 1.1.1.103). Genes: tdh (SAMN05216289_105202, A0A1I4WP25)
  L-threonine + NAD(+) = (2S)-2-amino-3-oxobutanoate + NADH + H(+) [RHEA:13161]
Step 2 of 2: glycine C-acetyltransferase (EC 2.3.1.29). Genes: kbl (SAMN05216289_13732, A0A1I5AH65)
  glycine + acetyl-CoA = (2S)-2-amino-3-oxobutanoate + CoA [RHEA:20736]

Pathway: L-threonine degradation via oxydo-reductase pathway (amino-acid degradation) in Dokdonella immobilis.
